L-lysine biosynthesis via AAA pathway in Sulfitobacter sabulilitoris

Class: Amino-acid biosynthesis. Proteins placed by automatic annotation (unreviewed entries).

Sub-pathway: L-lysine from L-alpha-aminoadipate (fungal route)
Step 3 of 3: saccharopine dehydrogenase (NAD(+), L-lysine-forming) (EC 1.5.1.7). Genes: FDT80_08540 (A0A5S3PJH8)
  L-saccharopine + NAD(+) + H2O = L-lysine + 2-oxoglutarate + NADH + H(+) [RHEA:12440]
